Protein homeostasis > ubiquitin-proteasome system > membrane-associated protein degradation > ER-associated protein degradation (ERAD) > HRD1 E3 ubiquitin ligase complex > adaptor protein component HRD3
Pisum sativum, MapMan bin assignment (PLAZA 5.0)

Identifier: 19.2.4.2.1.3
Parent bin: Protein homeostasis > ubiquitin-proteasome system > membrane-associated protein degradation > ER-associated protein degradation (ERAD) > HRD1 E3 ubiquitin ligase complex

Genes assigned to this bin (2):
- Psat4g000160
- Psat4g000240
